TRNA-queuosine biosynthesis in Acetatifactor muris

Class: tRNA modification. Proteins placed by automatic annotation (unreviewed entries).

Member: tRNA-guanosine(34) preQ1 transglycosylase (EC 2.4.2.29). Genes: tgt (AMURIS_01208, A0A2K4ZDF0)
  7-aminomethyl-7-carbaguanine + guanosine(34) in tRNA = 7-aminomethyl-7-carbaguanosine(34) in tRNA + guanine [RHEA:24104]
Member: S-adenosylmethionine:tRNA ribosyltransferase-isomerase (EC 2.4.99.17). Genes: queA (AMURIS_02451, A0A2K4ZGY0)
  7-aminomethyl-7-carbaguanosine(34) in tRNA + S-adenosyl-L-methionine = epoxyqueuosine(34) in tRNA + adenine + L-methionine + 2 H(+) [RHEA:32155]
Member: epoxyqueuosine reductase (EC 1.17.99.6). Genes: queH (AMURIS_01177, A0A2K4ZDE5)
  epoxyqueuosine(34) in tRNA + AH2 = queuosine(34) in tRNA + A + H2O [RHEA:32159]
